Pathway: Phenylalanine, tyrosine and tryptophan biosynthesis - Acetobacter persici
KEGG pathway aper00400
Organism: Acetobacter persici (Prokaryotes > Bacteria > Alphaproteobacteria > Acetobacter)
Genes are placed on KEGG's reference pathway by orthology. The organism may not use every step.
Class: Metabolism > Amino acid metabolism

Shikimate pathway, phosphoenolpyruvate + erythrose-4P => chorismate (module M00022, partly present):
(1) Phosphoenolpyruvate + D-Erythrose 4-phosphate => 2-Dehydro-3-deoxy-D-arabino-heptonate 7-phosphate. Phosphoenolpyruvate + D-Erythrose 4-phosphate + H2O <=> 2-Dehydro-3-deoxy-D-arabino-heptonate 7-phosphate + Orthophosphate (R01826, EC 2.5.1.54). Catalysed by 3-deoxy-7-phosphoheptulonate synthase: A0U91_12475.
(2) 2-Dehydro-3-deoxy-D-arabino-heptonate 7-phosphate => 3-Dehydroquinate. Reaction R03083. No gene is listed for this step.
(3) 3-Dehydroquinate <=> 3-Dehydroshikimate. 3-Dehydroquinate <=> 3-Dehydroshikimate + H2O (R03084, EC 4.2.1.10). Catalysed by 3-dehydroquinate dehydratase II: A0U91_07610.
(4) 3-Dehydroshikimate <=> Shikimate. Shikimate + NADP+ <=> 3-Dehydroshikimate + NADPH + H+ (R02413, EC 1.1.1.25). Catalysed by shikimate dehydrogenase: A0U91_03960.
(5) Shikimate => Shikimate 3-phosphate. Reaction R02412. No gene is listed for this step.
(6) Shikimate 3-phosphate <=> 5-O-(1-Carboxyvinyl)-3-phosphoshikimate. Phosphoenolpyruvate + Shikimate 3-phosphate <=> Orthophosphate + 5-O-(1-Carboxyvinyl)-3-phosphoshikimate (R03460, EC 2.5.1.19). Catalysed by 3-phosphoshikimate 1-carboxyvinyltransferase: A0U91_08745.
(7) 5-O-(1-Carboxyvinyl)-3-phosphoshikimate => Chorismate. 5-O-(1-Carboxyvinyl)-3-phosphoshikimate <=> Chorismate + Orthophosphate (R01714, EC 4.2.3.5). Catalysed by chorismate synthase: A0U91_02385.

Tryptophan biosynthesis, chorismate => tryptophan (module M00023, partly present):
(1) Chorismate => Anthranilate. Chorismate + Ammonia <=> Anthranilate + Pyruvate + H2O (R00985, EC 4.1.3.27). Catalysed by anthranilate synthase component II: A0U91_02015. Alternatively: Chorismate + L-Glutamine <=> Anthranilate + Pyruvate + L-Glutamate (R00986, EC 4.1.3.27). Catalysed by anthranilate synthase component II: A0U91_02015.
(2) Anthranilate <=> N-(5-Phospho-D-ribosyl)anthranilate. Reaction R01073. No gene is listed for this step.
(3) N-(5-Phospho-D-ribosyl)anthranilate <=> 1-(2-Carboxyphenylamino)-1-deoxy-D-ribulose 5-phosphate (R03509, EC 5.3.1.24). Catalysed by phosphoribosylanthranilate isomerase: A0U91_05560.
(4) 1-(2-Carboxyphenylamino)-1-deoxy-D-ribulose 5-phosphate <=> Indoleglycerol phosphate. 1-(2-Carboxyphenylamino)-1-deoxy-D-ribulose 5-phosphate <=> Indoleglycerol phosphate + CO2 + H2O (R03508, EC 4.1.1.48). Catalysed by indole-3-glycerol phosphate synthase: A0U91_02025.
(5) Indoleglycerol phosphate <=> L-Tryptophan. L-Serine + Indoleglycerol phosphate <=> L-Tryptophan + D-Glyceraldehyde 3-phosphate + H2O (R02722, EC 4.2.1.20). Catalysed by tryptophan synthase alpha chain: trpA (A0U91_06440); tryptophan synthase beta chain: A0U91_06445.

Phenylalanine biosynthesis, chorismate => phenylpyruvate => phenylalanine (module M00024, partly present):
(1) Chorismate <=> Prephenate (R01715, EC 5.4.99.5). Catalysed by chorismate mutase: A0U91_02830.
(2) Prephenate => Phenylpyruvate. Prephenate <=> Phenylpyruvate + H2O + CO2 (R01373, EC 4.2.1.51). Catalysed by prephenate dehydratase: A0U91_02195.
(3) Phenylpyruvate <=> L-Phenylalanine. L-Phenylalanine + 2-Oxoglutarate <=> Phenylpyruvate + L-Glutamate (R00694, EC 2.6.1.1, 2.6.1.9). Catalysed by aspartate aminotransferase: A0U91_12220, A0U91_12225; histidinol-phosphate aminotransferase: A0U91_05885, A0U91_07410, A0U91_10300.

Further reactions:
  Prephenate <=> 3-(4-Hydroxyphenyl)pyruvate. Prephenate + NAD+ <=> 3-(4-Hydroxyphenyl)pyruvate + CO2 + NADH + H+ (R01728, EC 1.3.1.12). Catalysed by cyclohexadieny/prephenate dehydrogenase: A0U91_06940.
  3-(4-Hydroxyphenyl)pyruvate <=> L-Tyrosine. L-Tyrosine + 2-Oxoglutarate <=> 3-(4-Hydroxyphenyl)pyruvate + L-Glutamate (R00734, EC 2.6.1.1, 2.6.1.9). Catalysed by aspartate aminotransferase: A0U91_12220, A0U91_12225; histidinol-phosphate aminotransferase: A0U91_05885, A0U91_07410, A0U91_10300.
  L-Arogenate => L-Tyrosine. L-Arogenate + NAD+ <=> L-Tyrosine + CO2 + NADH + H+ (R00732, EC 1.3.1.43). Catalysed by cyclohexadieny/prephenate dehydrogenase: A0U91_06940.
  L-Arogenate => L-Phenylalanine. L-Arogenate <=> L-Phenylalanine + H2O + CO2 (R00691, EC 4.2.1.51). Catalysed by prephenate dehydratase: A0U91_02195.
  Indoleglycerol phosphate <=> Indole. Indoleglycerol phosphate <=> Indole + D-Glyceraldehyde 3-phosphate (R02340, EC 4.2.1.20). Catalysed by tryptophan synthase alpha chain: trpA; tryptophan synthase beta chain: A0U91_06445.
  Indole => L-Tryptophan. L-Serine + Indole <=> L-Tryptophan + H2O (R00674, EC 4.2.1.20). Catalysed by tryptophan synthase alpha chain: trpA; tryptophan synthase beta chain: A0U91_06445.
